MapMan bin: Protein modification > phosphorylation > TKL protein kinase superfamily > protein kinase (Thaumatin)
Species: Brachypodium distachyon
Database: MapMan bin assignment (PLAZA 5.0)
Identifier: 18.4.1.28
Parent bin: Protein modification > phosphorylation > TKL protein kinase superfamily

Genes assigned to this bin (2):
- LOC100844365 (G-type lectin S-receptor-like serine/threonine-protein kinase SD2-5)
- LOC104582467 (protein P21-like)
